Glycerol degradation via glycerol kinase pathway in Arthrobacter nitrophenolicus

Class: Polyol metabolism. Proteins placed by automatic annotation (unreviewed entries).

Sub-pathway: sn-glycerol 3-phosphate from glycerol
Step 1 of 1: glycerol kinase (EC 2.7.1.30). Genes: glpK (G205_17969, L8TPB7)
  glycerol + ATP = sn-glycerol 3-phosphate + ADP + H(+) [RHEA:21644]
